L-methionine biosynthesis via de novo pathway in Leptobrachium leishanense

Class: Amino-acid biosynthesis. Proteins placed by automatic annotation (unreviewed entries).

Sub-pathway: L-methionine from L-homocysteine (BhmT route)
Step 1 of 1: betaine--homocysteine S-methyltransferase (EC 2.1.1.5). Genes: ENSLLEG00000015178.1 (A0A8C5PMH7)
  L-homocysteine + glycine betaine = N,N-dimethylglycine + L-methionine [RHEA:22336]

Sub-pathway: L-methionine from L-homocysteine (MetH route)
Step 1 of 1: methionine synthase (EC 2.1.1.13). Genes: MTR (A0A8C5MTK5)
  (6S)-5-methyl-5,6,7,8-tetrahydrofolate + L-homocysteine = (6S)-5,6,7,8-tetrahydrofolate + L-methionine [RHEA:11172]
